Organism: Photobacterium ganghwense. Proteins placed by automatic annotation (unreviewed entries).

Sub-pathway: (S)-ureidoglycolate from allantoate (aminidohydrolase route)
Step 1 of 1: allantoicase (EC 3.5.3.4). Genes: alc (ABT57_07495, A0A0J1K7S3)
  allantoate + H2O = (S)-ureidoglycolate + urea [RHEA:11016]

Not placed at a step:
Member: ureidoglycolate lyase (EC 4.3.2.3). Genes: allA (ABT57_07490, A0A0J1HFI8)
  (S)-ureidoglycolate = urea + glyoxylate [RHEA:11304]

Pathway: (S)-allantoin degradation (nitrogen metabolism) in Photobacterium ganghwense.
